Phenylalanine degradation III

Organism: Brachypodium distachyon
Source: Plant Reactome R-BDI-1119267; GO: L-phenylalanine catabolic process (GO:0006559)

Inferred computationally, by protein orthology, from the curated rice pathway; names of forms and residue numbers follow that pathway's proteins.

Part of: Amino acid catabolism

Steps, following the curated links (steps without a link are placed after those that make their inputs):

Step 1. Conversion of L-Phe into phenylpyruvate utilizing 2-oxo-glutarate
Inputs: L-Phe + 2OG
Outputs: L-Glu + phenylpyruvate
Location: cytosol
Where:
  L-Phe = L-phenylalanine zwitterion
  2OG = 2-oxoglutarate(2-)
  L-Glu = L-glutamate(1-)
  phenylpyruvate = keto-phenylpyruvic acid

Step 2. Conversion of cytosolic phenylpyruvate into phenylacetaldehyde
Inputs: phenylpyruvate
Outputs: CO2 + Phenylacetaldehyde
Location: cytosol
Enzyme or catalyst: PDC, phenylpyruvate decarboxylase activity (EC 4.1.1.43)
Where:
  PDC = any of LOC100828933, BRADI_1g16660v3
Follows, from another pathway: aromatic amino acid transferase (in Phenylalanine biosynthesis I)
Next: step 3

Step 3. Conversion of cytosolic phenylacetaldehyde into phenylethanol
Inputs: Phenylacetaldehyde + NADH
Outputs: NAD+ + 2-phenylethanol
Location: cytosol
Enzyme or catalyst: ADH, alcohol dehydrogenase (NAD+) activity (EC 1.1.1.1)
Where:
  ADH = any of Homologues of ADH, LOC100828897
  Homologues of ADH = any of LOC100840260, LOC100840863

Genes (5): BRADI_1g16660v3, LOC100828897, LOC100828933, LOC100840260, LOC100840863